Menaquinone biosynthesis in Nonomuraea longispora

Class: Quinol/quinone metabolism. Proteins placed by automatic annotation (unreviewed entries).

Sub-pathway: menaquinol from 1,4-dihydroxy-2-naphthoate
Step 1 of 2: 1,4-dihydroxy-2-naphthoate polyprenyltransferase (EC 2.5.1.74). Genes: menA (E1267_21025, A0A4R4NCY2)
  an all-trans-polyprenyl diphosphate + 1,4-dihydroxy-2-naphthoate + H(+) = a 2-demethylmenaquinol + CO2 + diphosphate [RHEA:26478]
Step 2 of 2: demethylmenaquinone methyltransferase (EC 2.1.1.163). Genes: menG (E1267_02695, A0A4R4NU90)
  a 2-demethylmenaquinol + S-adenosyl-L-methionine = a menaquinol + S-adenosyl-L-homocysteine + H(+) [RHEA:42640]

Not placed at a step:
Member: o-succinylbenzoate synthase (EC 4.2.1.113). Genes: menC (E1267_39480, A0A4R4MTK6)
  (1R,6R)-6-hydroxy-2-succinyl-cyclohexa-2,4-diene-1-carboxylate = 2-succinylbenzoate + H2O [RHEA:10196]
Member: 2-succinyl-5-enolpyruvyl-6-hydroxy-3-cyclohexene-1-carboxylic-acid synthase (EC 2.2.1.9). Genes: menD (E1267_39475, A0A4R4MP85)
  isochorismate + 2-oxoglutarate + H(+) = 5-enolpyruvoyl-6-hydroxy-2-succinyl-cyclohex-3-ene-1-carboxylate + CO2 [RHEA:25593]
Member: 1,4-dihydroxy-2-naphthoyl-CoA synthase (EC 4.1.3.36). Genes: menB (E1267_19575, A0A4R4N8X1)
  2-succinylbenzoyl-CoA + H(+) = 1,4-dihydroxy-2-naphthoyl-CoA + H2O [RHEA:26562]
Other members. Genes: menC (E1267_29855, A0A4R4N0X1), menC (E1267_14020, A0A4R4NE13)
